UDP-alpha-D-glucuronate biosynthesis in Qipengyuania aquimaris

Class: Nucleotide-sugar biosynthesis. Proteins placed by automatic annotation (unreviewed entries).

Sub-pathway: UDP-alpha-D-glucuronate from UDP-alpha-D-glucose
Step 1 of 1: UDP-glucose 6-dehydrogenase (EC 1.1.1.22). Genes: GRI34_05495 (A0A6I4TIW8)
  UDP-alpha-D-glucose + 2 NAD(+) + H2O = UDP-alpha-D-glucuronate + 2 NADH + 3 H(+) [RHEA:23596]
